A KEGG organism pathway
Organism: Fusarium pseudograminearum (Eukaryotes > Fungi > Ascomycetes > Sordariomycetes)
Derived from the reference map by orthology, which does not show that the pathway is active here.

## Interactions and regulation (reference wiring, genes placed by orthology)
Key: -> activation, -| inhibition, => induced expression, =| repressed expression, --- binding, -+- dissociation, ..> indirect effect, -/- lost interaction, ... state change.
FPSE_09006 [PAN2] --- FPSE_08902 [PAN3]
FPSE_05031 [PABPC] -> FPSE_08902 [PAN3] (binding/association)
FPSE_05031 [PABPC] -> FPSE_06156 [CNOT7_8]

## Genes
FPSE_00831: hypothetical protein [K12584; EC 3.6.1.59]
FPSE_04129: hypothetical protein [K07573]
FPSE_03857: hypothetical protein [K03679]
FPSE_11570: hypothetical protein [K03681]
FPSE_06459: hypothetical protein [K12586]
FPSE_10466: hypothetical protein [K12587]
FPSE_09826: hypothetical protein [K12589]
FPSE_05073: hypothetical protein [K11600]
FPSE_09047: hypothetical protein [K12590]
FPSE_03493: hypothetical protein [K03678]
FPSE_01829: hypothetical protein [K12585; EC 3.1.13.-]
FPSE_04202: hypothetical protein [K12591; EC 3.1.13.-]
FPSE_08251: hypothetical protein [K12592]
FPSE_10866: hypothetical protein [K03514; EC 2.7.7.19]
FPSE_02648: hypothetical protein [K12597]
FPSE_11504: hypothetical protein [K12598; EC 5.6.2.6]
FPSE_05612: hypothetical protein [K12599; EC 5.6.2.6]
FPSE_01171: hypothetical protein [K12600]
FPSE_02939: hypothetical protein [K12601]
FPSE_05135: hypothetical protein [K12603; EC 3.1.13.4]
FPSE_04649: hypothetical protein [K12604]
FPSE_11294: hypothetical protein [K12605]
FPSE_01219: hypothetical protein [K12580]
FPSE_09623: hypothetical protein [K10643; EC 2.3.2.27]
FPSE_06156: hypothetical protein [K12581]
FPSE_09667: hypothetical protein [K12606]
FPSE_03220: hypothetical protein [K12608]
FPSE_00097: hypothetical protein [K12609]
FPSE_05031: hypothetical protein [K13126]
FPSE_09006: hypothetical protein [K12571; EC 3.1.13.4]
FPSE_08902: hypothetical protein [K12572]
FPSE_07648: hypothetical protein [K12613; EC 3.6.1.62]
FPSE_08838: hypothetical protein [K12614; EC 5.6.2.7]
FPSE_05188: hypothetical protein [K12615]
FPSE_04266: hypothetical protein [K12617]
FPSE_11866: hypothetical protein [K12618; EC 3.1.13.-]
FPSE_01288: hypothetical protein [K12619; EC 3.1.13.-]
FPSE_09829: hypothetical protein [K12620]
FPSE_00018: hypothetical protein [K12621]
FPSE_11107: hypothetical protein [K12622]
FPSE_07170: hypothetical protein [K12623]
FPSE_11846: hypothetical protein [K12624]
FPSE_02027: hypothetical protein [K12625]
FPSE_08901: hypothetical protein [K12626]
FPSE_02019: hypothetical protein [K12627]
FPSE_11514: hypothetical protein [K01689; EC 4.2.1.11]
FPSE_05845: hypothetical protein [K00850; EC 2.7.1.11]
FPSE_00919: hypothetical protein [K04043]
FPSE_00959: hypothetical protein [K04077; EC 5.6.1.7]

The pathway described above: RNA degradation - Fusarium pseudograminearum
KEGG pathway fpu03018
Class: Genetic Information Processing > Folding, sorting and degradation
